138851.4 (emmamglass/ProbioticsAndWomensHealth): Valine, leucine and isoleucine degradation
Organism: Treponema parvum
6 reactions and 4 genes.
The model file names no subsystems; reactions are grouped by the subsystem or pathway that their identifiers have in BiGG, VMH, KEGG or MetaCyc, so a group may be only a fragment of its pathway.
The model names genes by KEGG entries, such as csci:HDCHBGLK_03221. These are probably homologs, not this organism's own genes.

1. 3-Hydroxy-2-methylpropanoate:NAD+ oxidoreductase, EC 1.1.1.31, 1.1.1.35
   (2R)-3-hydroxy-2-methylpropanoate + NAD <=> (2S)-2-methyl-3-oxopropanoate + NADH + H+  (cytosol)
   Genes: csci:HDCHBGLK_03221

2. Methylmalonate-Semialdehyde Dehydrogenase (Acylating), EC 1.2.1.27
   NAD + CoA + (2S)-2-methyl-3-oxopropanoate <=> NADH + CO2 + Propionyl-CoA  (cytosol)
   Genes: capr:EQM14_04645

3. Propionyl-Coa Carboxylase, EC 6.4.1.3
   ATP + Propionyl-CoA + H2CO3 => D-methylmalonyl-CoA + ADP + Phosphate + H+  (cytosol)
   Genes: suam:BOO69_05115

4. Valine Transaminase, EC 2.6.1.42, 2.6.1.6
   L-Valine + 2-Oxoglutarate <=> L-Glutamate + 3-Methyl-2-oxobutanoate  (cytosol)
   Genes: tsu:Tresu_2160

5. Isoleucine Transaminase, EC 2.6.1.42
   L-Isoleucine + 2-Oxoglutarate <=> L-Glutamate + 3MOP  (cytosol)
   Genes: tsu:Tresu_2160

6. BRANCHED-CHAINAMINOTRANSFERLEU-RXN, EC 2.6.1.42, 2.6.1.6, 2.6.1.67
   L-Leucine + 2-Oxoglutarate <=> 4MOP + L-Glutamate  (cytosol)
   Genes: tsu:Tresu_2160

Genes: suam:BOO69_05115, csci:HDCHBGLK_03221, tsu:Tresu_2160, capr:EQM14_04645